Photosystem I in Polystyrenella longa Pla110

Genome GCF_007750395.1 (Planctomycetota); 1 of 17 orthologous groups present.

- Ycf37, Photosystem I assembly protein Ycf37, contains TPR repeats (COG5714): Pla110_RS18670 (WP_144998018.1, 440 aa)
Not found in this genome: PsaA (COG5701), PsaB (COG5702), PsaC (COG5703), PsaD (COG5704), PsaE (COG5705), PsaF (COG5706), PsaI (COG5707), PsaJ (COG5708), PsaK (COG5709), PsaL (COG5710), PsaM (COG5711), Ycf4 (COG5712), Ycf3 (COG5713), Ycf33 (COG5715), LHCA5 (COG5743), PsaX (COG5745)
